A KEGG organism pathway
Organism: Candidatus Methylopumilus turicensis (Prokaryotes > Bacteria > Betaproteobacteria > Methylopumilus)
Derived from the reference map by orthology, which does not show that the pathway is active here.

## Genes
- secY (BN1209_0260): preprotein translocase membrane subunit [K03076]
- secE (BN1209_0227): Protein translocase subunit SecE [K03073]
- secG (BN1209_1262): Protein-export membrane protein SecG [K03075]
- secD (BN1209_1467): SecYEG protein translocase auxillary subunit [K03072]
- secF (BN1209_1468): Protein translocase subunit SecF [K03074]
- yajC (BN1209_1466): SecYEG protein translocase auxillary subunit [K03210]
- yidC (BN1209_1780): Membrane protein insertase YidC [K03217]
- secA (BN1209_1504): preprotein translocase subunit, ATPase [K03070; EC 7.4.2.8]
- secB (BN1209_0384): protein export chaperone [K03071]
- ffh (BN1209_1459): Signal Recognition Particle (SRP) component with 4.5S RNA (ffs) [K03106; EC 3.6.5.4]
- BN1209_misc_RNA_4: SRP_bact [K01983]
- ftsY (BN1209_1335): Signal recognition particle receptor FtsY [K03110]
- tatA (BN1209_0210): Sec-independent protein translocase protein TatA [K03116]
- tatB (BN1209_0211): Sec-independent protein translocase protein TatB [K03117]
- tatC (BN1209_0212): TatABCE protein translocation system subunit [K03118]
- lepB (BN1209_1078): leader peptidase (signal peptidase I) [K03100; EC 3.4.21.89]
- lspA (BN1209_1481): prolipoprotein signal peptidase (signal peptidase II) [K03101; EC 3.4.23.36]

This pathway is Protein export - Candidatus Methylopumilus turicensis.
KEGG pathway mbac03060
Class: Genetic Information Processing > Folding, sorting and degradation

The protein export is the active transport of proteins from the cytoplasm to the exterior of the cell, or to the periplasmic compartment in Gram-negative bacteria. The sec dependent pathway is the general protein export system that transports newly synthesized proteins into or across the cell membrane. The translocation channel is formed from a conserved trimeric membrane protein complex, called the Sec61/SecY complex. The twin-arginine translocation (Tat) pathway is another protein transport system that transports folded proteins in bacteria, archaea, and chloroplasts. Many Tat systems comprise three functionally different membrane proteins, TatA, TatB, and TatC, but TatA and TatE seem to have overlapping functions, with TatA having by far the more important role.
